Tetrahydrofolate biosynthesis in Kyrpidia spormannii

Class: Cofactor biosynthesis. Proteins placed by automatic annotation (unreviewed entries).

Sub-pathway: 2-amino-4-hydroxy-6-hydroxymethyl-7,8-dihydropteridine diphosphate from 7,8-dihydroneopterin triphosphate
Step 3 of 4: dihydroneopterin aldolase (EC 4.1.2.25). Genes: folB (COOX1_0111, A0A2K8N283)
  7,8-dihydroneopterin = 6-hydroxymethyl-7,8-dihydropterin + glycolaldehyde [RHEA:10540]
Step 4 of 4: 2-amino-4-hydroxy-6-hydroxymethyldihydropteridine diphosphokinase (EC 2.7.6.3). Genes: folK (CVV65_00555, A0A2K8N351)
  6-hydroxymethyl-7,8-dihydropterin + ATP = (7,8-dihydropterin-6-yl)methyl diphosphate + AMP + H(+) [RHEA:11412]

Sub-pathway: 7,8-dihydrofolate from 2-amino-4-hydroxy-6-hydroxymethyl-7,8-dihydropteridine diphosphate and 4-aminobenzoate
Step 1 of 2: dihydropteroate synthase (EC 2.5.1.15). Genes: folP (CVV65_00545, A0A2K8NAK0)
  (7,8-dihydropterin-6-yl)methyl diphosphate + 4-aminobenzoate = 7,8-dihydropteroate + diphosphate [RHEA:19949]
